Isopentenyl diphosphate biosynthesis via mevalonate pathway in Vagococcus lutrae LBD1

Class: Isoprenoid biosynthesis. Proteins placed by automatic annotation (unreviewed entries).

Other members. Genes: T233_00963 (V6Q5Z7), T233_00961 (V6QBX4)
